triacylglycerol degradation

Organism: Brassica oleracea var. capitata
Source: Boleracea_capitataCyc enzyme list, placed on PMN pathways by enzyme name (computationally predicted pathway/genome database)

Reactions in order:
1. a triacyl-sn-glycerol + H2O => a 1,2-diacyl-sn-glycerol + a fatty acid + H+ (EC 3.1.1.34, 3.1.1.3; TRIACYLGLYCEROL-LIPASE-RXN)
   enzyme: TGL1, encoded by Bol031280, Bol009728, Bol014143, Bol037391, Bol022027, Bol025424, Bol027808, Bol033353, Bol027045, Bol040200, Bol013214, Bol029326, Bol006978, Bol023605, Bol015237, Bol008012, Bol033339, Bol040201, Bol023319, Bol021706, Bol044710, Bol004416, Bol029971, Bol030142, Bol025397, Bol016093, Bol022985, Bol015344, Bol042515, Bol008787, Bol008565, Bol010753, Bol027927, Bol008564, Bol015336, Bol034560, Bol005322, Bol027925, Bol027926, Bol010947, Bol025838, Bol010946, Bol010012, Bol035703, Bol038928, Bol032082, Bol043793, Bol038927, Bol019240, Bol043747, Bol006812, Bol043377, Bol032572, Bol026926, Bol007672, Bol005081, Bol032018, Bol041019, Bol041083, Bol022546, Bol022562, Bol026928, Bol022819, Bol039374, Bol005479, Bol005469, Bol020038, Bol018232, Bol036012, Bol022818, Bol024605, Bol036069, Bol039272, Bol018230, Bol021249, Bol039273, Bol007166, Bol014788, Bol037159, Bol041900, Bol018586, Bol031929, Bol016966, Bol037197, Bol042724, Bol037044, Bol024397, Bol012282, Bol041901, Bol005591, Bol039875, Bol027498, Bol016146, Bol026220, Bol039874, Bol039944, Bol039979, Bol007572, Bol027686, Bol019525, Bol026251, Bol031619, Bol027685, Bol045195, Bol019634, Bol039686, Bol008227
   enzyme: TriacylGlycerol Lipase, encoded by Bol035148, Bol035147, Bol035149, Bol005067, Bol005066, Bol013376, Bol039073, Bol013375, Bol039076, Bol039075, Bol013377, Bol005914
2. a 1,2-diacyl-sn-glycerol + H2O => a 2-acylglycerol + a fatty acid + H+ (EC 3.1.1.116, 3.1.1.79, 3.1.1.34; RXN-1602)
   no enzyme is linked to this step in the database
3. a 2-acylglycerol + H2O => glycerol + a fatty acid + H+ (EC 3.1.1.23, 3.1.1.79; RXN-7952)
   enzyme: 2-monoacylglycerol acylhydrolase, encoded by Bol028987, Bol023340, Bol008274, Bol037295, Bol026424, Bol029909, Bol004638, Bol041048, Bol024424, Bol040054, Bol009405

Genes (130): Bol031280, Bol009728, Bol014143, Bol037391, Bol022027, Bol025424, Bol027808, Bol033353, Bol027045, Bol040200, Bol013214, Bol029326, Bol006978, Bol023605, Bol015237, Bol008012, Bol033339, Bol040201, Bol023319, Bol021706, Bol044710, Bol004416, Bol029971, Bol030142, Bol025397, Bol016093, Bol022985, Bol015344, Bol035148, Bol035147, Bol042515, Bol008787, Bol008565, Bol010753, Bol027927, Bol035149, Bol008564, Bol015336, Bol034560, Bol005322, Bol027925, Bol027926, Bol010947, Bol025838, Bol010946, Bol010012, Bol035703, Bol038928, Bol032082, Bol043793, Bol038927, Bol019240, Bol043747, Bol006812, Bol043377, Bol032572, Bol005067, Bol026926, Bol007672, Bol005081, Bol005066, Bol032018, Bol041019, Bol041083, Bol022546, Bol022562, Bol026928, Bol022819, Bol039374, Bol005479, Bol005469, Bol020038, Bol018232, Bol036012, Bol022818, Bol024605, Bol036069, Bol039272, Bol018230, Bol021249, Bol039273, Bol007166, Bol014788, Bol037159, Bol041900, Bol018586, Bol031929, Bol016966, Bol037197, Bol042724, Bol037044, Bol024397, Bol012282, Bol041901, Bol005591, Bol013376, Bol039875, Bol027498, Bol016146, Bol026220, Bol039874, Bol039944, Bol039979, Bol039073, Bol007572, Bol013375, Bol027686, Bol019525, Bol026251, Bol031619, Bol027685, Bol039076, Bol039075, Bol013377, Bol045195, Bol019634, Bol039686, Bol005914, Bol008227, Bol028987, Bol023340, Bol008274, Bol037295, Bol026424, Bol029909, Bol004638, Bol041048, Bol024424, Bol040054, Bol009405

Identifier: LIPAS-PWY
Synonyms: triacylglyceride degradation; triacylglycerol hydrolysis; lipolysis
Pathway class: Fatty Acid and Lipid Degradation
Linked pathways: a 1-monoglyceride -> monoacylglycerol metabolism; a triglyceride -> diacylglycerol and triacylglycerol biosynthesis
Evidence in the reference record: computational

Summary (from the reference record of this pathway):
Triacylglycerol (TAG) degradation is critical to many plants for which lipids rather than carbohydrates are the major seed storage reserves. The breakdown of the seed storage lipid provides carbon skeletons and energy that can drive postgerminative plant growth before the plant root system and photosynthetic capacity are fully established. TAG degradation occurs in the seed oil body where TAG is deposited and stored. The liberated free fatty acids are transported to glyoxysomes where they are converted to acetyl-CoAs via the beta oxidation pathway (fatty acid β-oxidation II (peroxisome)). The acetyl-CoAs are eventually converted to carbohydrates via glyoxylate cycle (superpathway of glyoxylate cycle and fatty acid degradation). It is generally thought that the hydrolytic attack of TAG primarily occurs at the sn-1 or sn-3 positions but not the sn-2 position. Sn-2 monoacylglycerols are naturally racemized to sn-1 monoacylglycerols to be completely hydrolyzed by monoacylglycerol lipases (pg255 in). Despite the importance of the pathway for plants, there is still not much known about the plant enzymes and genes of the pathway, especially di- and mono-acylglycerol lipases. To date, only an Arabidopsis triacylglycerol lipase has been biochemically and genetically proven to play a role in the breakdown of seed storage TAG during seed germination.
